Sulfate assimilation in Crassostrea virginica

Class: Sulfur metabolism. Proteins placed by automatic annotation (unreviewed entries).

Other members. Genes: LOC111119949 (A0A8B8CK81), LOC111119950 (A0A8B8CK87)
